Lysine metabolism in Marinimicrobium agarilyticum DSM 16975
Subsystem of EMBL GEMs Marinimicrobium agarilyticum DSM 16975, a genome-scale metabolic model of Marinimicrobium agarilyticum DSM 16975. It holds 16 reactions and 7 genes.
The model file names no subsystems; reactions are grouped by the subsystem or pathway that their identifiers have in BiGG, VMH, KEGG or MetaCyc, so a group may be only a fragment of its pathway.

1. Lysine oxygenase (LYSMO), EC 1.13.12.2
   L-Lysine + O2 -> CO2 + H+ + H2O + 5-Aminopentanamide  (cytosol)

2. APENTAMAH, EC 3.5.1.30
   H2O + 5-Aminopentanamide -> 5-Aminopentanoate + Ammonia  (cytosol)
   Genes: WP_027330879.1

3. 5-aminopentanoate:2-oxoglutarate aminotransferase (APTNAT), EC 2.6.1.48
   2-Oxoglutarate + 5-Aminopentanoate <-> L-Glutamate + 5-Oxopentanoate  (cytosol)
   Genes: WP_036186491.1

4. 2 aminoadipate transaminase (AATA), EC 2.6.1.39
   L-Glutamate + 2 Oxoadipate <-> 2-Oxoglutarate + L 2 Aminoadipate  (cytosol)

5. Glutarate-semialdehyde:NAD+ oxidoreductase (OXPTNDH), EC 1.2.1.20
   H2O + Nicotinamide adenine dinucleotide + 5-Oxopentanoate -> 2 H+ + Nicotinamide adenine dinucleotide - reduced + Glutarate  (cytosol)
   Genes: WP_027328820.1 or WP_027330964.1

6. Glutaryl-CoA synthetase (GLCOAS), EC 6.2.1.6
   ATP + Coenzyme A + Glutarate -> ADP + Phosphate + Glutaryl-CoA  (cytosol)
   Genes: WP_027330814.1

7. Glutaryl-CoA dehydrogenase (citosol) (GLUTCOADHc), EC 1.3.99.7
   Flavin adenine dinucleotide oxidized + H+ + Glutaryl-CoA -> Crotonoyl-CoA + CO2 + Flavin adenine dinucleotide reduced  (cytosol)

8. Lysine racemase (LYSRC), EC 5.1.1.9
   L-Lysine <-> D-Lysine  (cytosol)

9. D Lysinepyruvate aminotransferase (DLYSPYRAT)
   Pyruvate + D-Lysine <-> D-Alanine + 6-Amino-2-oxohexanoate  (cytosol)

10. PPD2CSPp spontaneous cyclization reaction (AOXHEXCYCL)
   6-Amino-2-oxohexanoate <-> H2O + Delta1-Piperideine-2-carboxylate  (cytosol)

11. L PipecolateNADP 2 oxidoreductase (1PPDCRc), EC 1.5.1.21
   H+ + Nicotinamide adenine dinucleotide phosphate - reduced + Delta1-Piperideine-2-carboxylate -> Nicotinamide adenine dinucleotide phosphate + L-Pipecolate  (cytosol)

12. L Pipecolateoxygen 1 6 oxidoreductase (LPCOXc), EC 1.5.3.7
   O2 + L-Pipecolate -> H+ + Hydrogen peroxide + 2,3,4,5-Tetrahydropyridine-2-carboxylate  (cytosol)

13. AAPSAS (AADSACYCL), EC 1.2.1.31, 1.4.1.18
   H+ + H2O + 2,3,4,5-Tetrahydropyridine-2-carboxylate <-> L 2 Aminoadipate 6 semialdehyde  (cytosol)

14. L-aminoadipate-semialdehyde dehydrogenase (NADH) (AASAD3), EC 1.2.1.31
   H2O + Nicotinamide adenine dinucleotide + L 2 Aminoadipate 6 semialdehyde -> 2 H+ + Nicotinamide adenine dinucleotide - reduced + L 2 Aminoadipate  (cytosol)

15. 2 Oxoadipatelipoamde 2 oxidoreductase decarboxylating and acceptor succinylating (OXOADLR), EC 1.2.4.2
   H+ + 2 Oxoadipate + Lipoamide -> CO2 + S-Glutaryldihydrolipoamide  (cytosol)
   Genes: WP_027330811.1

16. Glutaryl CoAdihydrolipoamide S succinyltransferase (GLCOASYNT), EC 2.3.1.61
   Coenzyme A + S-Glutaryldihydrolipoamide -> Dihydrolipoamide + Glutaryl-CoA  (cytosol)
   Genes: WP_027330810.1